Organism: Corynebacterium humireducens NBRC 106098 = DSM 45392. Proteins placed by automatic annotation (unreviewed entries).

Member: pyridoxal 5'-phosphate synthase (glutamine hydrolyzing) (EC 4.3.3.6). Genes: pdxS (B842_07435, A0A0B5D3I4)
  aldehydo-D-ribose 5-phosphate + D-glyceraldehyde 3-phosphate + L-glutamine = pyridoxal 5'-phosphate + L-glutamate + phosphate + 3 H2O + H(+) [RHEA:31507]

Pathway: pyridoxal 5'-phosphate biosynthesis (cofactor biosynthesis) in Corynebacterium humireducens NBRC 106098 = DSM 45392.
